Organism: Oryza brachyantha
Source: MapMan bin assignment (PLAZA 5.0)

Pyruvate transaminase (3):
- LOC102701536 (gamma-aminobutyrate transaminase 1, mitochondrial)
- LOC102702310 (probable gamma-aminobutyrate transaminase 3, mitochondrial)
- OB04G32090

Succinate formation (1):
OB02G14820

Formation (2):
- LOC102721238 (glyoxylate/succinic semialdehyde reductase 1)
- OB01G30000

MapMan bin: Amino acid metabolism > degradation > gamma-aminobutyrate (GABA)
Identifier: 4.2.2
Parent bin: Amino acid metabolism > degradation
Child terms with annotated genes: Amino acid metabolism > degradation > gamma-aminobutyrate (GABA) > gamma-aminobutyric acid pyruvate transaminase (3); Amino acid metabolism > degradation > gamma-aminobutyrate (GABA) > succinate formation (1); Amino acid metabolism > degradation > gamma-aminobutyrate (GABA) > gamma-hydroxybutyrate formation (2)
